Organism: Trochodendron aralioides
Source: MapMan bin assignment (PLAZA 5.0)

Genes assigned to this bin (3):
- TAR636G0804
- TAR624G1353
- TAR383G0321

MapMan bin: Polyamine metabolism > polyamine degradation > FAD-dependent polyamine oxidase activities > polyamine oxidase (PAO5)
Identifier: 8.5.2.3
Parent bin: Polyamine metabolism > polyamine degradation > FAD-dependent polyamine oxidase activities
